Organism: Gossypium hirsutum
Source: MapMan bin assignment (PLAZA 5.0)

Subunit alpha (4):
Gohir.A05G304100 Gohir.A07G103700 Gohir.D05G303000 Gohir.D07G107500

Subunit beta (4):
Gohir.A03G112800 Gohir.A12G154000 Gohir.D02G137151 Gohir.D12G157100

MapMan bin: Amino acid metabolism > biosynthesis > shikimate family > tryptophan > anthranilate synthase heterodimer
Identifier: 4.1.5.3.1
Parent bin: Amino acid metabolism > biosynthesis > shikimate family > tryptophan
Child terms with annotated genes: Amino acid metabolism > biosynthesis > shikimate family > tryptophan > anthranilate synthase heterodimer > subunit alpha (4); Amino acid metabolism > biosynthesis > shikimate family > tryptophan > anthranilate synthase heterodimer > subunit beta (4)
